MapMan bin: Vesicle trafficking > exocytic trafficking > secretory vesicle trafficking > membrane trafficking factor (GFS9)
Species: Spirodela polyrhiza
Database: MapMan bin assignment (PLAZA 5.0)
Identifier: 22.5.3.1
Parent bin: Vesicle trafficking > exocytic trafficking > secretory vesicle trafficking

Genes assigned to this bin (1):
- Spipo3G0090400
